A KEGG organism pathway
Organism: Berryella wangjianweii (Prokaryotes > Bacteria > Actinomycetota > Berryella)
Genes are placed on KEGG's reference pathway by orthology. The organism may not use every step.

## Reactions
* Nicotinate D-ribonucleotide <=> Deamino-NAD+. ATP + Nicotinate D-ribonucleotide <=> Diphosphate + Deamino-NAD+ (R03005, EC 2.7.7.18). Catalysed by nicotinate-nucleotide adenylyltransferase: nadD (HLV38_00135).
* Nicotinate D-ribonucleotide <=> Nicotinate. Nicotinate D-ribonucleotide + Diphosphate + ADP + Orthophosphate <=> Nicotinate + 5-Phospho-alpha-D-ribose 1-diphosphate + ATP + H2O + H+ (R01724, EC 6.3.4.21). Catalysed by nicotinate phosphoribosyltransferase: HLV38_03020.
* Nicotinamide => Nicotinate. Nicotinamide + H2O <=> Nicotinate + Ammonia (R01268, EC 3.5.1.19). Catalysed by nicotinamidase/pyrazinamidase: HLV38_02595.
* Nicotinamide D-ribonucleotide <=> NAD+. ATP + Nicotinamide D-ribonucleotide <=> Diphosphate + NAD+ (R00137, EC 2.7.7.18). Catalysed by nicotinate-nucleotide adenylyltransferase: nadD.
* NAD+ => NADP+. ATP + NAD+ <=> ADP + NADP+ (R00104, EC 2.7.1.23). Catalysed by NAD+ kinase: HLV38_07215.

This pathway is Nicotinate and nicotinamide metabolism - Berryella wangjianweii.
KEGG pathway bwa00760
Class: Metabolism > Metabolism of cofactors and vitamins
